Organism: Gloeomargarita lithophora Alchichica-D10. Proteins placed by automatic annotation (unreviewed entries).

Member: 15-cis-phytoene desaturase (EC 1.3.5.5). Genes: crtP (GlitD10_1307, A0A1J0ACG3)
  2 a plastoquinone + 15-cis-phytoene = 9,9',15-tri-cis-zeta-carotene + 2 a plastoquinol [RHEA:30287]
Member: 9,9'-di-cis-zeta-carotene desaturase (EC 1.3.5.6). Genes: crtQ (GlitD10_0032, A0A1J0A8T2)
  9,9'-di-cis-zeta-carotene + 2 a quinone = 7,7',9,9'-tetra-cis-lycopene + 2 a quinol [RHEA:30955]

Pathway: lycopene biosynthesis (carotenoid biosynthesis) in Gloeomargarita lithophora Alchichica-D10.
